Complex: Predicted complex HSD17B7-P2RY10
Organism: Homo sapiens
Complex Portal accession: CPX-18056

Components:
P2RY10 (Putative P2Y purinoceptor 10, UniProt O00398)
HSD17B7 (3-keto-steroid reductase/17-beta-hydroxysteroid dehydrogenase 7, UniProt P56937)

hu.MAP: huMAP3_05117.1
Evidence: machine learning method evidence used in automatic assertion (ECO:0008004)